# Homologous recombination - Bermanella marisrubri
KEGG pathway bmar03440
Organism: Bermanella marisrubri (Prokaryotes > Bacteria > other Gammaproteobacteria > Bermanella)
The steps and any description are KEGG's general ones. This genome's genes are matched to them by orthology.
Only part of this genome's gene assignments is listed here.
Class: Genetic Information Processing > Replication and repair

Genes:
- pnp (HF888_12860): polyribonucleotide nucleotidyltransferase [K00962; EC 2.7.7.8]
- ruvC (HF888_05875): crossover junction endodeoxyribonuclease RuvC [K01159; EC 3.1.21.10]
- dnaB (HF888_12765): replicative DNA helicase [K02314; EC 5.6.2.3]
- HF888_02205: DNA primase [K02316; EC 2.7.7.101]
- polA (HF888_00090): DNA polymerase I [K02335; EC 2.7.7.7]
- dnaE (HF888_13200): DNA polymerase III subunit alpha [K02337; EC 2.7.7.7]
- dnaN (HF888_00305): DNA polymerase III subunit beta [K02338; EC 2.7.7.7]
- HF888_14465: DNA polymerase III subunit chi [K02339; EC 2.7.7.7]
- HF888_15705: DNA polymerase III subunit delta [K02340; EC 2.7.7.7]
- HF888_07560: DNA polymerase III subunit delta' [K02341; EC 2.7.7.7]
- HF888_01480: 3'-5' exonuclease [K02342; EC 2.7.7.7]
- HF888_02095: 3'-5' exonuclease [K02342; EC 2.7.7.7]
- dnaQ (HF888_08345): DNA polymerase III subunit epsilon [K02342; EC 2.7.7.7]
- dnaX (HF888_11235): DNA polymerase III subunit gamma/tau [K02343; EC 2.7.7.7]
- HF888_16275: hypothetical protein [K03169; EC 5.6.2.1]
- ruvA (HF888_05880): holliday junction DNA helicase RuvA [K03550]
- ruvB (HF888_05885): Holliday junction branch migration DNA helicase RuvB [K03551; EC 5.6.2.4]
- recA (HF888_03580): recombination protein RecA [K03553]
- recD (HF888_11665): exodeoxyribonuclease V subunit alpha [K03581; EC 3.1.11.5]
- recB (HF888_11670): exodeoxyribonuclease V subunit beta [K03582; EC 3.1.11.5]
- recC (HF888_11675): exodeoxyribonuclease V subunit gamma [K03583; EC 3.1.11.5]
- recO (HF888_04900): DNA repair protein RecO (recombination protein O) [K03584]
- recF (HF888_00310): DNA replication and repair protein RecF [K03629]
- recN (HF888_13520): DNA repair protein RecN (Recombination protein N) [K03631]
- HF888_02735: RecQ family ATP-dependent DNA helicase [K03654; EC 5.6.2.4]
- recG (HF888_00590): ATP-dependent DNA helicase RecG [K03655; EC 5.6.2.4]
- uvrD (HF888_00415): DNA helicase II [K03657; EC 5.6.2.4]
- HF888_05465: ATP-dependent helicase [K03657; EC 5.6.2.4]
- HF888_01570: primosomal protein N' [K04066; EC 5.6.2.4]
- recR (HF888_11225): recombination protein RecR [K06187]
- recJ (HF888_02925): single-stranded-DNA-specific exonuclease [K07462; EC 3.1.-.-]
